# ALDH1A2
Organism: Homo sapiens
Evidence: text mining, prediction, high-throughput screens or automatic expansion of pathway diagrams; not curated as such by hand
Identifier: O94788
Protein name: Retinal dehydrogenase 2

Text-mined or predicted regulation:
1. AR (Androgen receptor) regulates transcription of ALDH1A2 [HTRIdb, ReMap, DoRothEA confidence D; PMID 20610535]
2. HOXA1 (Homeobox protein Hox-A1) induces transcription of ALDH1A2 [ExTRI; PMID 21497760]
3. HOXA13 (Homeobox protein Hox-A13) induces transcription of ALDH1A2 [ExTRI; PMID 23553814]
4. PBX1 (Pre-B-cell leukemia transcription factor 1) induces transcription of ALDH1A2 [ExTRI; PMID 21497760]
5. PBX2 (Pre-B-cell leukemia transcription factor 2) induces transcription of ALDH1A2 [ExTRI, ReMap, DoRothEA confidence D; PMID 21497760]
6. PKNOX1 (Homeobox protein PKNOX1) induces transcription of ALDH1A2 [GEREDB, ReMap, DoRothEA confidence D; PMID 20423710]
7. WT1 (Wilms tumor protein) induces transcription of ALDH1A2 [ExTRI; PMID 21343363]
8. Transcription factors without a cited paper, each regulates transcription of ALDH1A2: ADNP, AHR, ARID3A, ARNT, ASCL1, ATF1, ATF3, ATF7, BACH1, BATF, BMAL1, CDX2, CEBPD, CEBPG, CLOCK, CREB1, CREB3, CUX1, E2F5, E2F6, ELF1, ELF3, ERG, ESR1, ESRRA, ETS1, ETV1, FLI1, FOSL1, FOSL2, FOXJ2, FOXK2, FOXM1, FOXO1, FOXP1, GABPA, GATA1, GFI1B, GRHL2, GTF2B, HES1, HIF1A, HINFP, HMBOX1, HMGN3, HNF1B, HOXB13, IKZF1, IRF1, IRF9, JUN, JUNB, JUND, KDM5B, KLF13, KLF4, LYL1, MAFF, MAFG, MAFK, MAX, MEIS1, MEIS2, MITF, MYB, MYBL2, MYNN, MYOD1, NANOG, NEUROD1, NFE2, NFE2L1, NFE2L2, NFIC, NFYA, NME2, NR2C2, NR2F2, NR2F6, NR3C1, NR4A1, ONECUT1, PAX8, POU4F2, POU5F1, PPARG, RELA, RFX5, RUNX2, SETDB1, SIX2, SMAD1, SMAD3, SOX11, SOX13, SOX6, SRF, STAT3, STAT5A, TBP, TCF12, TCF3, TCF7L2, TEAD1, TEAD4, TERF1, TERF2, TFAP2C, TFAP4, TFDP1, TP63, USF1, USF2, YY1, ZEB2, ZKSCAN1, ZNF143, ZNF175, ZNF197, ZNF24, ZNF318, ZNF384, ZNF584, ZNF589, ZNF644, ZNF750, ZNF766 [ReMap, DoRothEA confidence D]; BHLHE22, SOX2 [JASPAR, ReMap, DoRothEA confidence C]; CEBPA, FOS, GATA2, RUNX1, STAT1 [PAZAR, ReMap, DoRothEA confidence B]; CEBPB, FOXA2, HNF4A, HNF4G, RXRA, SP1 [ENCODE-distal, ReMap, DoRothEA confidence D]; CTCF [ENCODE-distal, HOCOMOCO, JASPAR, PAZAR, ReMap, DoRothEA confidence B]; E2F1, EGR1, PRDM14, ZNF263 [PAZAR, DoRothEA confidence D]; EP300, HDAC2, HEY1, TCF4 [ENCODE-distal]; FOXA1 [ENCODE-distal, PAZAR, ReMap, DoRothEA confidence B]; PGR [ARACNe-GTEx, ReMap, DoRothEA confidence C]